# Phytohormone action > jasmonic acid > conjugation and degradation > jasmonoyl-amino acid synthetase (JAR1)

Organism: Brassica napus
Source: MapMan bin assignment (PLAZA 5.0)

Genes assigned to this bin (6):
- C03p30550
- C04p01590
- A04p34350
- C04p72150
- A03p25590
- A05p01430

Identifier: 11.7.3.2
Parent bin: Phytohormone action > jasmonic acid > conjugation and degradation
